Organism: Colletotrichum sidae. Proteins placed by automatic annotation (unreviewed entries).

Sub-pathway: AMP from adenine
Step 1 of 1: adenine phosphoribosyltransferase (EC 2.4.2.7). Genes: APT1 (C8034_v010831, A0A4R8TKU3)
  AMP + diphosphate = 5-phospho-alpha-D-ribose 1-diphosphate + adenine [RHEA:16609]

Sub-pathway: AMP from adenosine
Step 1 of 1: adenosine kinase (EC 2.7.1.20). Genes: ado1 (C8034_v006632, A0A4R8S906)
  adenosine + ATP = AMP + ADP + H(+) [RHEA:20824]

Pathway: AMP biosynthesis via salvage pathway (purine metabolism) in Colletotrichum sidae.
